Glycine, serine and threonine metabolism in Muribaculaceae bacterium sp2 (metagenomic species pangenome msp_0653)
Subsystem of Gut microbiome atlas model msp_0653, a genome-scale metabolic model of Muribaculaceae bacterium sp2 (metagenomic species pangenome msp_0653). It holds 25 reactions.
The model file names no subsystems; reactions are grouped by the subsystem or pathway that their identifiers have in BiGG, VMH, KEGG or MetaCyc, so a group may be only a fragment of its pathway.

reaction | equation | compartment | EC | gene rule | PMID
rxn00337: ATP:L-aspartate 4-phosphotransferase | ATP + L-Aspartate + H+ <-> ADP + 4-Phospho-L-aspartate | cytosol | 2.7.2.4 | - | -
rxn01643: L-Aspartate-4-semialdehyde:NADP+ oxidoreductase (phosphorylating) | NADP + Phosphate + L-Aspartate4-semialdehyde <-> NADPH + 4-Phospho-L-aspartate | cytosol | 1.2.1.11 | - | -
rxn00420: L-O-Phosphoserine phosphohydrolase | H2O + phosphoserine -> Phosphate + L-Serine + H+ | cytosol | 3.1.3.3 | - | -
rxn00165: L-serine ammonia-lyase | L-Serine -> NH3 + Pyruvate | cytosol | 4.2.1.13, 4.3.1.15, 4.3.1.17, 4.3.1.19 | - | -
rxn00424: L-Serine:glyoxylate aminotransferase | Glyoxalate + L-Serine <-> Glycine + Hydroxypyruvate | cytosol | 2.6.1.45 | - | -
rxn00541: L-Threonine acetaldehyde-lyase | Glycine + Acetaldehyde -> L-Threonine | cytosol | 4.1.2.5 | - | -
rxn00737: L-threonine ammonia-lyase | L-Threonine -> NH3 + 2-Oxobutyrate | cytosol | 4.3.1.19 | - | -
rxn00692: 5,10-Methylenetetrahydrofolate:glycine hydroxymethyltransferase | H2O + Glycine + 5-10-Methylenetetrahydrofolate <-> L-Serine + Tetrahydrofolate | cytosol | 2.1.2.1 | - | -
rxn01964: L-Serine hydro-lyase (adding indoleglycerol-phosphate) | L-Serine + Indoleglycerol phosphate -> H2O + L-Tryptophan + Glyceraldehyde3-phosphate | cytosol | 4.2.1.20 | - | -
rxn06044: CDPdiacylglycerol:L-serine 3-O-phosphatidyltransferase | L-Serine + CDP-diacylglycerol -> CMP + H+ + ps_BS | cytosol | 2.7.8.8 | - | -
rxn06600: S-aminomethyldihydrolipoylprotein:(6S)-tetrahydrofolate | Tetrahydrofolate + S-Aminomethyldihydrolipoylprotein <-> NH3 + 5-10-Methylenetetrahydrofolate + Dihydrolipolprotein | cytosol | 2.1.2.10 | - | -
rxn06493: dihydrolipoylprotein:NAD+ oxidoreductase | NAD + Dihydrolipolprotein <-> NADH + H+ + Lipoylprotein | cytosol | 1.8.1.4 | - | -
rxn06377: glycine:lipoylprotein oxidoreductase (decarboxylating and | Glycine + H+ + Lipoylprotein -> CO2 + S-Aminomethyldihydrolipoylprotein | cytosol | 1.4.4.2 | - | -
rxn01011: D-Glycerate:NADP+ 2-oxidoreductase | NADH + H+ + Hydroxypyruvate -> NAD + Glycerate | cytosol | 1.1.1.26, 1.1.1.29, 1.1.1.81 | - | -
rxn01013: D-Glycerate:NADP+ 2-oxidoreductase | NADPH + H+ + Hydroxypyruvate -> NADP + Glycerate | cytosol | 1.1.1.79, 1.1.1.81 | - | -
rxn01069: O-Phospho-L-homoserine phospho-lyase (adding water) | H2O + O-Phospho-L-homoserine -> Phosphate + H+ + L-Threonine | cytosol | 4.2.3.1, 4.2.99.2 | - | -
rxn01301: L-Homoserine:NAD+ oxidoreductase | NADH + H+ + L-Aspartate4-semialdehyde -> NAD + L-Homoserine | cytosol | 1.1.1.3 | - | -
rxn01302: L-Homoserine:NADP+ oxidoreductase | NADPH + H+ + L-Aspartate4-semialdehyde -> NADP + L-Homoserine | cytosol | 1.1.1.3 | - | -
rxn01867: p-cumic alcohol:NAD+ oxidoreductase | H2O + NAD + Betaine aldehyde -> NADH + 2 H+ + BET | cytosol | 1.2.1.8 | - | -
rxn01868: p-Cumic alcohol:NADP+ oxidoreductase | H2O + NADP + Betaine aldehyde -> NADPH + 2 H+ + BET | cytosol | 1.2.1.8 | - | -
rxn04142: L-Allothreonine acetaldehyde-lyase | L-Allothreonine -> Glycine + Acetaldehyde | cytosol | 4.1.2.5 | - | -
rxn01101: 3-Phospho-D-glycerate:NAD+ 2-oxidoreductase | NADH + H+ + 3-Phosphonooxypyruvate -> NAD + 3-Phosphoglycerate | cytosol | 1.1.1.95 | - | -
rxn02914: 3-Phosphoserine:2-oxoglutarate aminotransferase | 2-Oxoglutarate + phosphoserine <-> L-Glutamate + 3-Phosphonooxypyruvate | cytosol | 2.6.1.52 | - | -
rxn04786: L-2,4-diaminobutyrate:2-oxoglutarate 4-aminotransferase | L-Glutamate + L-Aspartate4-semialdehyde <-> 2-Oxoglutarate + L-2,4-Diaminobutyrate | cytosol | 2.6.1.76 | - | -
rxn07465: L-2,4-diaminobutanoate carboxy-lyase | H+ + L-2,4-Diaminobutyrate -> CO2 + 1,3-Propanediamine | cytosol | 4.1.1.86 | - | -